Coenzyme metabolism > iron-sulfur cluster assembly machinery > mitochondrial ISC system > transfer phase > assembly factor (INDL)
Avicennia marina, MapMan bin assignment (PLAZA 5.0)

Identifier: 7.11.2.2.3
Parent bin: Coenzyme metabolism > iron-sulfur cluster assembly machinery > mitochondrial ISC system > transfer phase

Genes assigned to this bin (1):
- MSTRG.21505
